One subsystem of EMBL GEMs Halarsenatibacter silvermanii SLAS 1, a genome-scale metabolic model of Halarsenatibacter silvermanii SLAS 1: 33 reactions and 11 genes.
The model file names no subsystems; reactions are grouped by the subsystem or pathway that their identifiers have in BiGG, VMH, KEGG or MetaCyc, so a group may be only a fragment of its pathway.

reaction | equation | compartment | EC | gene rule | PMID
Acetyl-CoA C-acetyltransferase | 2 Acetyl-CoA <-> Acetoacetyl-CoA + CoA | cytosol | 2.3.1.9 | WP_089761278.1 or WP_089761281.1 | -
3-hydroxyacyl-CoA dehydrogenase (acetoacetyl-CoA) | Acetoacetyl-CoA + H+ + NADH <-> (S)-3-Hydroxybutanoyl-CoA + NAD+ | cytosol | 1.1.1.35 | WP_089758089.1 | -
3-hydroxyacyl-CoA dehydratase (3-hydroxybutanoyl-CoA) | (S)-3-Hydroxybutanoyl-CoA <-> Crotonoyl-CoA + H2O | cytosol | 4.2.1.55 | WP_089757896.1 | -
3-hydroxyacyl-CoA dehydrogenase (acetoacetyl-CoA) | (S)-3-Hydroxybutanoyl-CoA + NAD+ -> Acetoacetyl-CoA + H+ + NADH | cytosol | 1.1.1.35 | WP_089761271.1 | -
Acetyl-CoA C-acyltransferase (butanoyl-CoA) (r) | Acetyl-CoA + Butanoyl-CoA <-> 3-Oxohexanoyl-CoA + CoA | cytosol | 2.3.1.9 | WP_089761278.1 | -
3-hydroxyacyl-CoA dehydrogenase (3-oxohexanoyl-CoA) | 3-Oxohexanoyl-CoA + H+ + NADH <-> (S)-3-Hydroxyhexanoyl-CoA + NAD+ | cytosol | 1.1.1.35 | WP_089758089.1 | -
3-hydroxyacyl-CoA dehydratase (3-hydroxyhexanoyl-CoA) | (S)-3-Hydroxyhexanoyl-CoA <-> H2O + Trans-Hex-2-enoyl-CoA | cytosol | 4.2.1.74 | WP_089757896.1 | -
3-hydroxyacyl-CoA dehydrogenase (3-oxohexanoyl-CoA) | (S)-3-Hydroxyhexanoyl-CoA + NAD+ -> 3-Oxohexanoyl-CoA + H+ + NADH | cytosol | 1.1.1.35 | WP_089761271.1 | -
Acetyl-CoA carboxylase | Acetyl-CoA + ATP + Bicarbonate -> ADP + H+ + Malonyl-CoA + Phosphate | cytosol | 6.4.1.2 | WP_089758038.1 and WP_089758041.1 | -
Malonyl-CoA-ACP transacylase | Acyl carrier protein + Malonyl-CoA <-> CoA + Malonyl-[acyl-carrier protein] | cytosol | 2.3.1.86 | WP_089760199.1 and WP_089760201.1 | -
Beta-ketoacyl-ACP synthase | Acetyl-ACP + H+ + Malonyl-[acyl-carrier protein] -> Acyl carrier protein + Acetoacetyl-ACP + CO2 | cytosol | 2.3.1.86 | WP_089760195.1 or WP_089760203.1 | -
Acetyl-CoA ACP transacylase | Acyl carrier protein + Acetyl-CoA <-> Acetyl-ACP + CoA | cytosol | 2.3.1.86 | WP_089760195.1 or WP_089760203.1 or (WP_089760195.1 and WP_089760201.1) | -
Beta-ketoacyl-ACP synthase (2) | Acetyl-CoA + H+ + Malonyl-[acyl-carrier protein] -> Acetoacetyl-ACP + CO2 + CoA | cytosol | 2.3.1.180 | WP_089760195.1 or WP_089760203.1 | -
Malonyl-ACP decarboxylase | H+ + Malonyl-[acyl-carrier protein] -> Acetyl-ACP + CO2 | cytosol | 4.1.1.87 | WP_089760195.1 or WP_089760203.1 | -
3-cis-2-trans-enoyl-CoA isomerase | Tetradecenoyl-CoA (n-C14:1CoA) <-> Trans-Tetradec-2-enoyl-CoA | cytosol | 5.3.3.8 | WP_089757896.1 or WP_089761271.1 | -
3-hydroxyacyl-CoA dehydratase (3-hydroxytetradecanoyl-CoA) | (S)-3-Hydroxytetradecanoyl-CoA <-> H2O + Trans-Tetradec-2-enoyl-CoA | cytosol | 4.2.1.74 | WP_089757896.1 | -
3-cis-2-trans-enoyl-CoA isomerase | Hexadecenoyl-CoA (n-C16:1CoA) <-> Trans-Hexadec-2-enoyl-CoA | cytosol | 5.3.3.8 | WP_089757896.1 or WP_089761271.1 | -
3-hydroxyacyl-CoA dehydratase (3-hydroxyhexadecanoyl-CoA) | (S)-3-Hydroxyhexadecanoyl-CoA <-> H2O + Trans-Hexadec-2-enoyl-CoA | cytosol | 4.2.1.74 | WP_089757896.1 | -
3-cis-2-trans-enoyl-CoA isomerase | Octadecenoyl-CoA (n-C18:1CoA) <-> Trans-Octadec-2-enoyl-CoA | cytosol | 5.3.3.8 | WP_089757896.1 or WP_089761271.1 | -
3-hydroxyacyl-CoA dehydratase (3-hydroxyoctadecanoyl-CoA) | (S)-3-Hydroxyoctadecanoyl-CoA <-> H2O + Trans-Octadec-2-enoyl-CoA | cytosol | 4.2.1.134 | WP_089757896.1 | -
3-hydroxyacyl-CoA dehydratase (3-hydroxydecanoyl-CoA) | (S)-3-Hydroxydecanoyl-CoA <-> Trans-Dec-2-enoyl-CoA + H2O | cytosol | 4.2.1.74 | WP_089757896.1 | -
3-hydroxyacyl-CoA dehydrogenase (3-oxooctanoyl-CoA) | 3-Oxooctanoyl-CoA + H+ + NADH <-> (S)-3-Hydroxyoctanoyl-CoA + NAD+ | cytosol | 1.1.1.35 | WP_089758089.1 | -
3-hydroxyacyl-CoA dehydrogenase (3-oxooctanoyl-CoA) | (S)-3-Hydroxyoctanoyl-CoA + NAD+ -> 3-Oxooctanoyl-CoA + H+ + NADH | cytosol | 1.1.1.35 | WP_089761271.1 | -
3-hydroxyacyl-CoA dehydrogenase (3-oxodecanoyl-CoA) | 3-Oxodecanoyl-CoA + H+ + NADH <-> (S)-3-Hydroxydecanoyl-CoA + NAD+ | cytosol | 1.1.1.35 | WP_089758089.1 | -
3-hydroxyacyl-CoA dehydrogenase (3-oxodecanoyl-CoA) | (S)-3-Hydroxydecanoyl-CoA + NAD+ -> 3-Oxodecanoyl-CoA + H+ + NADH | cytosol | 1.1.1.35 | WP_089761271.1 | -
3-hydroxyacyl-CoA dehydrogenase (3-oxododecanoyl-CoA) | 3-Oxododecanoyl-CoA + H+ + NADH <-> (S)-3-Hydroxydodecanoyl-CoA + NAD+ | cytosol | 1.1.1.35 | WP_089758089.1 | -
3-hydroxyacyl-CoA dehydrogenase (3-oxododecanoyl-CoA) | (S)-3-Hydroxydodecanoyl-CoA + NAD+ -> 3-Oxododecanoyl-CoA + H+ + NADH | cytosol | 1.1.1.35 | WP_089761271.1 | -
3-hydroxyacyl-CoA dehydrogenase (3-oxotetradecanoyl-CoA) | 3-Oxotetradecanoyl-CoA + H+ + NADH <-> (S)-3-Hydroxytetradecanoyl-CoA + NAD+ | cytosol | 1.1.1.35 | WP_089758089.1 | -
3-hydroxyacyl-CoA dehydrogenase (3-oxotetradecanoyl-CoA) | (S)-3-Hydroxytetradecanoyl-CoA + NAD+ -> 3-Oxotetradecanoyl-CoA + H+ + NADH | cytosol | 1.1.1.35 | WP_089761271.1 | -
3-hydroxyacyl-CoA dehydrogenase (3-oxohexadecanoyl-CoA) | 3-Oxohexadecanoyl-CoA + H+ + NADH <-> (S)-3-Hydroxyhexadecanoyl-CoA + NAD+ | cytosol | 1.1.1.35 | WP_089758089.1 | -
3-hydroxyacyl-CoA dehydrogenase (3-oxohexadecanoyl-CoA) | (S)-3-Hydroxyhexadecanoyl-CoA + NAD+ -> 3-Oxohexadecanoyl-CoA + H+ + NADH | cytosol | 1.1.1.35 | WP_089761271.1 | -
3-hydroxyacyl-CoA dehydrogenase (3-oxooctadecanoyl-CoA), peroxisomal | 3-Oxooctadecanoyl-CoA + H+ + NADH <-> (S)-3-Hydroxyoctadecanoyl-CoA + NAD+ | cytosol | 1.1.1.35 | WP_089758089.1 | -
3-hydroxyacyl-CoA dehydrogenase (3-oxooctadecanoyl-CoA) | (S)-3-Hydroxyoctadecanoyl-CoA + NAD+ -> 3-Oxooctadecanoyl-CoA + H+ + NADH | cytosol | 1.1.1.35 | WP_089761271.1 | -

Genes: WP_089761278.1, WP_089761281.1, WP_089758038.1, WP_089758041.1, WP_089760195.1, WP_089760203.1, WP_089760201.1, WP_089757896.1, WP_089761271.1, WP_089758089.1, WP_089760199.1

Subsystem: Membrane Lipid Metabolism